Glycine biosynthesis in Chlorobium ferrooxidans DSM 13031

Class: Amino-acid biosynthesis. Proteins placed by automatic annotation (unreviewed entries).

Sub-pathway: glycine from L-serine
Step 1 of 1: glycine hydroxymethyltransferase (EC 2.1.2.1). Genes: glyA (CferDRAFT_1690, Q0YU72)
  (6R)-5,10-methylene-5,6,7,8-tetrahydrofolate + glycine + H2O = (6S)-5,6,7,8-tetrahydrofolate + L-serine [RHEA:15481]
